A KEGG organism pathway
Organism: Acyrthosiphon pisum (pea aphid) (Eukaryotes > Animals > Insects > other Insecta)
Genes are placed on KEGG's reference pathway by orthology. The organism may not use every step.

Interactions and regulation (reference wiring, genes placed by orthology)
* por activates wg group (wg, 100164094 [WNT4], 100159863 [WNT5], 100162376 [WNT5], 100574026 [WNT5], 100168810 [WNT7], 100159117 [WNT16]).
* wg group activates fz2/100166935 [FZD1_7] and 100163985 [LRP5_6].
* 100163985 [LRP5_6] binds fz2/100166935 [FZD1_7].
* fz2/100166935 [FZD1_7] acts indirectly on dsh.
* dsh inhibits 100168568 [GSK3B].
* dsh binds CkIIalpha/CkIIbeta/100166861 [CSNK2B].
* 100168568 [GSK3B] inhibits arm/100162045 [CTNNB1] by phosphorylation.
* arm/100162045 [CTNNB1] activates pan.
* pan induces expression of 100160348 [JUN]/100161138 [JUN] and 100164890 [CCND2]/100167546 [CCND2].
* Notum inhibits wg group.
* Pka-C1/100161173 [PKA]/100163418 [PKA] inhibits 100168568 [GSK3B].
* Pka-C1/100161173 [PKA]/100163418 [PKA] phosphorylates arm/100162045 [CTNNB1].
* CkIalpha binds Axn and arm/100162045 [CTNNB1].
* Axn binds dsh, 100168568 [GSK3B], 100166146 [APC] and arm/100162045 [CTNNB1].
* 100166146 [APC] binds arm/100162045 [CTNNB1] and dsh.
* 100158841 [LZTS2] inhibits arm/100162045 [CTNNB1].
* 100159713 [MAP3K7] phosphorylates nmo.
* nmo inhibits pan by phosphorylation.
* 100167327 [SIRT1] inhibits arm/100162045 [CTNNB1].
* pont binds pan and arm/100162045 [CTNNB1].
* Med group (Med, 100162614 [SMAD4], 100164543 [SMAD4], 100167677 [SMAD4]) activates pan.
* nej binds pan.
* shf inhibits wg group.
* 100575088 [TP53] acts indirectly on 100164664 [SIAH1]/103310302 [SIAH1].
* 100164664 [SIAH1]/103310302 [SIAH1] binds arm/100162045 [CTNNB1].
* 100166146 [APC] binds 100164917 [SKP1]/100168123 [SKP1].
* 100164917 [SKP1]/100168123 [SKP1] binds ebi/100163491 [TBL1]/100163922 [TBL1].
* ebi/100163491 [TBL1]/100163922 [TBL1] binds 100166146 [APC].
* ebi/100163491 [TBL1]/100163922 [TBL1] ubiquitinates arm/100162045 [CTNNB1].
* slmb ubiquitinates arm/100162045 [CTNNB1].
* slmb binds 100164917 [SKP1]/100168123 [SKP1].
* CtBP inhibits pan.
* gro inhibits pan.
* p120ctn inhibits pan.
* 100160039 [RHOA]/100162082 [RHOA]/100165277 [RHOA] acts indirectly on bsk.
* 100160039 [RHOA]/100162082 [RHOA]/100165277 [RHOA] dissociates from DAAM.
* DAAM binds dsh.
* dsh acts indirectly on Mtl/100165022 [RAC1]/100168858 [RAC1].
* dsh binds Vang and 100159889 [PRICKLE].
* 100159889 [PRICKLE] binds Vang.
* Mtl/100165022 [RAC1]/100168858 [RAC1] activates bsk.
* fz2/100166935 [FZD1_7] binds dlp, 100160641 [ROR1]/100163146 [ROR1] and dnt/100573904 [RYK].
* 100159863 [WNT5]/100162376 [WNT5]/100574026 [WNT5] activates fz2/100166935 [FZD1_7].
* fz2/100166935 [FZD1_7] acts indirectly on norpA/Plc21C.
* norpA/Plc21C is linked to CaMKII, 100162175 [PPP3C]/100162564 [PPP3R] and Pkc53E via Calcium cation.

Genes
* por (100570269): protein-serine O-palmitoleoyltransferase porcupine [K00181; EC 2.3.1.250]
* wg (100162071): protein Wnt-1 [K03209]
* 100164094: protein Wnt-11b-like [K00408]
* 100159863: protein Wnt-1 [K00444]
* 100162376: protein Wnt-5b [K00444]
* 100574026: LOW QUALITY PROTEIN: protein Wnt-5b-like [K00444]
* 100168810: protein Wnt-2 [K00572]
* 100159117: protein Wnt-16 [K01558]
* Notum (100165630): palmitoleoyl-protein carboxylesterase NOTUM [K19882; EC 3.1.1.98]
* shf (100569060): protein shifted [K01691]
* dally (100164483): division abnormally delayed protein [K02306]
* rk (100158787): leucine-rich repeat-containing G-protein coupled receptor 5 [K08399]
* 100166935: frizzled-2 [K02432]
* fz2 (100162853): frizzled-5 [K02375]
* 100163985: LOW QUALITY PROTEIN: low-density lipoprotein receptor-related protein 5 [K03068]
* dsh (100166217): segment polarity protein dishevelled homolog DVL-3 isoform X1 [K02353]
* CkIIalpha (100160732): casein kinase II subunit alpha isoform X1 [K03097; EC 2.7.11.1]
* CkIIbeta (100145847): casein kinase II beta subunit [K03115]
* 100166861: casein kinase II subunit beta-like [K03115]
* 100168568: LOW QUALITY PROTEIN: protein kinase shaggy [K03083; EC 2.7.11.26]
* 100162045: armadillo segment polarity protein isoform X1 [K02105]
* arm (100166193): armadillo segment polarity protein isoform X1 [K02105]
* Axn (100167569): axin isoform X3 [K02157]
* 100166146: uncharacterized protein LOC100166146 isoform X1 [K02085]
* CkIalpha (100166787): casein kinase I isoform alpha [K08957; EC 2.7.11.1]
* pan (100161896): protein pangolin, isoforms A/H/I/S isoform X6 [K04491]
* 100158841: leucine zipper putative tumor suppressor 2 homolog [K26471]
* 100168924: uncharacterized protein LOC100168924 [K26734]
* 100167327: NAD-dependent protein deacetylase sirtuin-1 [K11411; EC 2.3.1.286]
* CtBP (100158965): C-terminal-binding protein isoform X2 [K04496; EC 1.1.1.428]
* gro (103308446): transducin-like enhancer protein 4 isoform X1 [K04497]
* p120ctn (100167447): catenin delta-2 isoform X2 [K23491]
* nej (100162127): histone acetyltransferase p300 [K04498; EC 2.3.1.48]
* pont (100161840): ruvB-like helicase 1 [K04499; EC 5.6.2.4]
* Med (100158948): mothers against decapentaplegic homolog 4 isoform X1 [K04501]
* 100162614: mothers against decapentaplegic homolog 4 [K04501]
* 100164543: mothers against decapentaplegic homolog 4-like [K04501]
* 100167677: mothers against decapentaplegic homolog 4-like [K04501]
* 100159713: mitogen-activated protein kinase kinase kinase 7 isoform X1 [K04427; EC 2.7.11.25]
* nmo (100162414): serine/threonine-protein kinase NLK [K04468; EC 2.7.11.24]
* 100160348: transcription factor AP-1-like [K04448]
* 100161138: transcription factor AP-1 [K04448]
* 100164890: G1/S-specific cyclin-D2 [K10151]
* 100167546: cyclin D2-like [K10151]
* Ccn (100569170): protein CYR61 isoform X1 [K22471]
* Pka-C1 (100159120): cAMP-dependent protein kinase catalytic subunit 1 [K04345; EC 2.7.11.11]
* 100161173: cAMP-dependent protein kinase catalytic subunit alpha-like [K04345; EC 2.7.11.11]
* 100163418: cAMP-dependent protein kinase catalytic subunit beta-like [K04345; EC 2.7.11.11]
* 100575088: cellular tumor antigen p53 isoform X1 [K04451]
* 100164664: uncharacterized protein LOC100164664 isoform X2 [K04506; EC 2.3.2.27]
* 103310302: E3 ubiquitin-protein ligase Siah1 [K04506; EC 2.3.2.27]
* 100164917: S-phase kinase-associated protein-like [K03094]
* 100168123: S-phase kinase-associated protein-like [K03094]
* 100163491: F-box-like/WD repeat-containing protein ebi [K04508]
* 100163922: F-box-like/WD repeat-containing protein TBL1X [K04508]
* ebi (100168609): F-box-like/WD repeat-containing protein TBL1XR1 [K04508]
* slmb (100166937): beta-TrCP isoform X1 [K03362]
* 100162035: RING-box protein 1A-like [K03868; EC 2.3.2.32]
* 100162097: RING-box protein 1-like [K03868; EC 2.3.2.32]
* stan (100160214): protocadherin-like wing polarity protein stan isoform X1 [K04600]
* Vang (100166671): vang-like protein 2 isoform X2 [K04510]
* 100159889: protein prickle isoform X1 [K04511]
* dgo (100568795): ankyrin repeat domain-containing protein 6 [K21435]
* DAAM (100160941): disheveled-associated activator of morphogenesis 1 isoform X1 [K04512]
* 100160039: transforming protein Rho-like [K04513]
* 100162082: transforming protein Rho-like [K04513]
* 100165277: ras-like GTP-binding protein Rho1 [K04513]
* Mtl (100163291): ras-related C3 botulinum toxin substrate 1 [K04392]
* 100165022: ras-related C3 botulinum toxin substrate 1 isoform Rac1-like [K04392]
* 100168858: ras-related protein Rac1 [K04392]
* bsk (100163276): stress-activated protein kinase JNK isoform X2 [K04440; EC 2.7.11.24]
* dlp (100168053): glypican-6 [K08110]
* 100160641: tyrosine-protein kinase transmembrane receptor Ror isoform X2 [K05122; EC 2.7.10.1]
* 100163146: tyrosine-protein kinase transmembrane receptor Ror isoform X1 [K05122; EC 2.7.10.1]
* 100573904: tyrosine-protein kinase Dnt [K05128; EC 2.7.10.1]
* dnt (103310684): tyrosine-protein kinase RYK [K05128; EC 2.7.10.1]
* norpA (100162131): 1-phosphatidylinositol 4,5-bisphosphate phosphodiesterase isoform X2 [K05858; EC 3.1.4.11]
* Plc21C (100166756): 1-phosphatidylinositol 4,5-bisphosphate phosphodiesterase classes I and II [K05858; EC 3.1.4.11]
* CaMKII (100161639): calcium/calmodulin-dependent protein kinase type II delta chain isoform X1 [K04515; EC 2.7.11.17]
* 100162175: serine/threonine-protein phosphatase 2B catalytic subunit 3 isoform X6 [K04348; EC 3.1.3.16]
* 100162564: calcineurin B-like [K06268]
* Pkc53E (100161464): calcium-dependent protein kinase C isoform X3 [K02677; EC 2.7.11.13]

This pathway is Wnt signaling pathway - Acyrthosiphon pisum (pea aphid).
KEGG pathway api04310
Class: Environmental Information Processing > Signal transduction

Wnt proteins are secreted morphogens that are required for basic developmental processes, such as cell-fate specification, progenitor-cell proliferation and the control of asymmetric cell division, in many different species and organs. There are at least three different Wnt pathways: the canonical pathway, the planar cell polarity (PCP) pathway and the Wnt/Ca2+ pathway. In the canonical Wnt pathway, the major effect of Wnt ligand binding to its receptor is the stabilization of cytoplasmic beta-catenin through inhibition of the bea-catenin degradation complex. Beta-catenin is then free to enter the nucleus and activate Wnt-regulated genes through its interaction with TCF (T-cell factor) family transcription factors and concomitant recruitment of coactivators. Planar cell polarity (PCP) signaling leads to the activation of the small GTPases RHOA (RAS homologue gene-family member A) and RAC1, which activate the stress kinase JNK (Jun N-terminal kinase) and ROCK (RHO-associated coiled-coil-containing protein kinase 1) and leads to remodelling of the cytoskeleton and changes in cell adhesion and motility. WNT-Ca2+ signalling is mediated through G proteins and phospholipases and leads to transient increases in cytoplasmic free calcium that subsequently activate the kinase PKC (protein kinase C) and CAMKII (calcium calmodulin mediated kinase II) and the phosphatase calcineurin.
